RNA degradation - Bacillus wiedmannii
KEGG pathway bwd03018
Organism: Bacillus wiedmannii (Prokaryotes > Bacteria > Bacilli > Bacillus)
Projected from a reference pathway through KEGG orthologs, so not all of it need apply to this organism.
Class: Genetic Information Processing > Folding, sorting and degradation

[Genes]
- CT694_27625: enolase [K01689; EC 4.2.1.11]
- pnp (CT694_20505): polyribonucleotide nucleotidyltransferase [K00962; EC 2.7.7.8]
- rnr (CT694_27320): ribonuclease R [K12573; EC 3.1.13.1]
- CT694_01365: ATP-dependent helicase [K05592; EC 5.6.2.7]
- CT694_13020: ATP-dependent helicase [K05592; EC 5.6.2.7]
- CT694_29275: ATP-dependent helicase [K05592; EC 5.6.2.7]
- CT694_08230: recombinase RecQ [K03654; EC 5.6.2.4]
- recQ (CT694_14995): DNA helicase RecQ [K03654; EC 5.6.2.4]
- rho (CT694_28665): transcription termination factor Rho [K03628]
- rny (CT694_20355): ribonuclease Y [K18682; EC 3.1.-.-]
- CT694_08900: ribonuclease J [K12574; EC 3.1.-.-]
- CT694_20450: ribonuclease J [K12574; EC 3.1.-.-]
- CT694_21390: ribonuclease J [K12574; EC 3.1.-.-]
- pfkA (CT694_24570): ATP-dependent 6-phosphofructokinase [K00850; EC 2.7.1.11]
- CT694_23200: molecular chaperone DnaK [K04043]
- groL (CT694_01550): chaperonin GroEL [K04077; EC 5.6.1.7]
- hfq (CT694_08970): RNA chaperone Hfq [K03666]
- CT694_19995: RNA-binding protein Hfq [K03666]
- hfq (CT694_32140): RNA chaperone Hfq [K03666]
- hfq (CT694_33845): RNA chaperone Hfq [K03666]
- hfq (CT694_35495): RNA chaperone Hfq [K03666]
- hfq (CT694_35570): RNA chaperone Hfq [K03666]
- hfq (CT694_35810): RNA chaperone Hfq [K03666]
- CT694_21485: RNA degradosome polyphosphate kinase [K00937; EC 2.7.4.1]
